Organism: Saccharum spontaneum
Source: MapMan bin assignment (PLAZA 5.0)

Genes assigned to this bin (1):
- Sspon.04G0002270-1A

MapMan bin: Protein homeostasis > protein quality control > smallHsp holdase chaperone activities > class-C-III protein
Identifier: 19.1.8.3
Parent bin: Protein homeostasis > protein quality control > smallHsp holdase chaperone activities
